One subsystem of KBase model GCF_000024165.1, a genome-scale metabolic model of Candidatus Accumulibacter phosphatis: 5 reactions and 8 genes.
The model file names no subsystems; reactions are grouped by the subsystem or pathway that their identifiers have in BiGG, VMH, KEGG or MetaCyc, so a group may be only a fragment of its pathway.

1. ATP:D-fructose-1-phosphate 6-phosphotransferase, EC 2.7.1.56
   ATP + D-fructose-1-phosphate <-> ADP + H+ + D-fructose-1,6-bisphosphate  (cytosol)
   Genes: CAP2UW1_RS10240

2. D-Fructose 1-phosphate D-glyceraldehyde-3-phosphate-lyase, EC 4.1.2.13
   D-fructose-1-phosphate <-> Glycerone-phosphate + D-Glyceraldehyde  (cytosol)
   Genes: CAP2UW1_RS04115 and CAP2UW1_RS15895

3. D-Mannose 6-phosphate 1,6-phosphomutase, EC 5.4.2.8
   D-mannose-6-phosphate <-> D-Mannose1-phosphate  (cytosol)
   Genes: CAP2UW1_RS14650 and CAP2UW1_RS22440

4. GDP:D-mannose-1-phosphate guanylyltransferase, EC 2.7.7.22
   GDP + D-Mannose1-phosphate <-> Phosphate + GDP-mannose  (cytosol)
   Genes: CAP2UW1_RS05705

5. GDP-D-mannose:NAD+ 6-oxidoreductase, EC 1.1.1.132
   H2O + 2 NAD + GDP-mannose <-> 2 NADH + 3 H+ + GDP-D-mannuronate  (cytosol)
   Genes: CAP2UW1_RS07130 and CAP2UW1_RS04310

Subsystem: Fructose and mannose metabolism